Organism: Amphiplicatus metriothermophilus. Proteins placed by automatic annotation (unreviewed entries).

Sub-pathway: CDP-diacylglycerol from sn-glycerol 3-phosphate
Step 3 of 3: phosphatidate cytidylyltransferase (EC 2.7.7.41). Genes: SAMN06297382_1370 (A0A239PQC4)
  a 1,2-diacyl-sn-glycero-3-phosphate + CTP + H(+) = a CDP-1,2-diacyl-sn-glycerol + diphosphate [RHEA:16229]

Pathway: CDP-diacylglycerol biosynthesis (phospholipid metabolism) in Amphiplicatus metriothermophilus.
